Organism: Wansuia hejianensis NSJ-29, genome GCF_014337215.1 (Clostridia); 3 of 5 orthologous groups of one pathway present.

- XapA, Purine nucleoside phosphorylase (COG0005; EC 2.4.2.1): H9Q79_RS10080 (WP_249328208.1, 279 aa)
- Apt, Adenine/guanine phosphoribosyltransferases (COG0503; EC 2.4.2.7): H9Q79_RS06110 (WP_118643810.1, 174 aa), H9Q79_RS06555 (WP_118648387.1, 193 aa)
- HptA, Hypoxanthine-guanine phosphoribosyltransferase (COG0634; EC 2.4.2.8): H9Q79_RS11270 (WP_118642896.1, 175 aa)
Not found in this genome: DeoD (COG0813), Hpt1 (COG2236)

Pathway or system: Purine salvage.
